Organism: Corynebacterium genitalium ATCC 33030. Proteins placed by automatic annotation (unreviewed entries).

Member: coproporphyrinogen III oxidase (coproporphyrin-forming) (EC 1.3.3.15). Genes: hemG (HMPREF0291_10335, D7WB46)
  coproporphyrinogen III + 3 O2 = coproporphyrin III + 3 H2O2 [RHEA:43436]
Member: coproporphyrin ferrochelatase (EC 4.99.1.9). Genes: cpfC (HMPREF0291_11593, D7WCQ5)
  Fe-coproporphyrin III + 2 H(+) = coproporphyrin III + Fe(2+) [RHEA:49572]

Pathway: protoheme biosynthesis (porphyrin-containing compound metabolism) in Corynebacterium genitalium ATCC 33030.
